Organism: Dioscorea dumetorum
Source: MapMan bin assignment (PLAZA 5.0)

Genes assigned to this bin (2):
- DDU606G0035
- DDU607G0005

MapMan bin: Carbohydrate metabolism > oxidative pentose phosphate pathway > non-oxidative phase > transaldolase
Identifier: 3.9.2.4
Parent bin: Carbohydrate metabolism > oxidative pentose phosphate pathway > non-oxidative phase
